L-histidine biosynthesis in Poseidonocella pacifica

Class: Amino-acid biosynthesis. Proteins placed by automatic annotation (unreviewed entries).

Sub-pathway: L-histidine from 5-phospho-alpha-D-ribose 1-diphosphate
Step 1 of 9: ATP phosphoribosyltransferase (EC 2.4.2.17). Genes: SAMN05421688_1131 (A0A1I0W8F0)
  1-(5-phospho-beta-D-ribosyl)-ATP + diphosphate = 5-phospho-alpha-D-ribose 1-diphosphate + ATP [RHEA:18473]
Step 2 of 9: phosphoribosyl-ATP diphosphatase (EC 3.6.1.31). Genes: hisE (SAMN05421688_0294, A0A1I0V6U5)
  1-(5-phospho-beta-D-ribosyl)-ATP + H2O = 1-(5-phospho-beta-D-ribosyl)-5'-AMP + diphosphate + H(+) [RHEA:22828]
Step 3 of 9: phosphoribosyl-AMP cyclohydrolase (EC 3.5.4.19); phosphoribosyl-ATP diphosphatase (EC 3.6.1.31). Genes: hisI (SAMN05421688_0968, A0A1I0VUH2)
  1-(5-phospho-beta-D-ribosyl)-5'-AMP + H2O = 1-(5-phospho-beta-D-ribosyl)-5-[(5-phospho-beta-D-ribosylamino)methylideneamino]imidazole-4-carboxamide [RHEA:20049]
  1-(5-phospho-beta-D-ribosyl)-ATP + H2O = 1-(5-phospho-beta-D-ribosyl)-5'-AMP + diphosphate + H(+) [RHEA:22828]
Step 4 of 9: 1-(5-phosphoribosyl)-5-[(5-phosphoribosylamino)methylideneamino]imidazole-4-carboxamide isomerase (EC 5.3.1.16). Genes: hisA (SAMN05421688_0296, A0A1I0V5F1)
  1-(5-phospho-beta-D-ribosyl)-5-[(5-phospho-beta-D-ribosylamino)methylideneamino]imidazole-4-carboxamide = 5-[(5-phospho-1-deoxy-D-ribulos-1-ylimino)methylamino]-1-(5-phospho-beta-D-ribosyl)imidazole-4-carboxamide [RHEA:15469]
Step 5 of 9: imidazole glycerol-phosphate synthase (EC 4.3.2.10). Genes: hisF (SAMN05421688_0295, A0A1I0V5D1)
  5-[(5-phospho-1-deoxy-D-ribulos-1-ylimino)methylamino]-1-(5-phospho-beta-D-ribosyl)imidazole-4-carboxamide + L-glutamine = D-erythro-1-(imidazol-4-yl)glycerol 3-phosphate + 5-amino-1-(5-phospho-beta-D-ribosyl)imidazole-4-carboxamide + L-glutamate + H(+) [RHEA:24793]
Step 5 of 9: imidazole glycerol-phosphate synthase (EC 4.3.2.10); glutaminase (EC 3.5.1.2). Genes: hisH (SAMN05421688_0299, A0A1I0V5K3)
  5-[(5-phospho-1-deoxy-D-ribulos-1-ylimino)methylamino]-1-(5-phospho-beta-D-ribosyl)imidazole-4-carboxamide + L-glutamine = D-erythro-1-(imidazol-4-yl)glycerol 3-phosphate + 5-amino-1-(5-phospho-beta-D-ribosyl)imidazole-4-carboxamide + L-glutamate + H(+) [RHEA:24793]
  L-glutamine + H2O = L-glutamate + NH4(+) [RHEA:15889]
Step 6 of 9: imidazoleglycerol-phosphate dehydratase (EC 4.2.1.19). Genes: hisB (SAMN05421688_0300, A0A1I0V735)
  D-erythro-1-(imidazol-4-yl)glycerol 3-phosphate = 3-(imidazol-4-yl)-2-oxopropyl phosphate + H2O [RHEA:11040]
Step 7 of 9: histidinol-phosphate transaminase (EC 2.6.1.9). Genes: hisC (SAMN05421688_2211, A0A1I0XHE9)
  L-histidinol phosphate + 2-oxoglutarate = 3-(imidazol-4-yl)-2-oxopropyl phosphate + L-glutamate [RHEA:23744]
Step 8 of 9: histidinol-phosphatase (EC 3.1.3.15). Genes: SAMN05421688_1183 (A0A1I0W9P0), SAMN05421688_1433 (A0A1I0WIG8)
  L-histidinol phosphate + H2O = L-histidinol + phosphate [RHEA:14465]
Step 9 of 9: histidinol dehydrogenase (EC 1.1.1.23). Genes: hisD (SAMN05421688_1026, A0A1I0VW56)
  L-histidinol + 2 NAD(+) + H2O = L-histidine + 2 NADH + 3 H(+) [RHEA:20641]
